Organism: Chenopodium quinoa
Source: MapMan bin assignment (PLAZA 5.0)

Genes assigned to this bin (3):
- AUR62036512
- LOC110704787 (cycloeucalenol cycloisomerase-like)
- LOC110707516 (cycloeucalenol cycloisomerase-like)

MapMan bin: Lipid metabolism > phytosterol biosynthesis > plant sterol pathway > cyclopropylsterol isomerase (CPI)
Identifier: 5.5.1.8
Parent bin: Lipid metabolism > phytosterol biosynthesis > plant sterol pathway
